# Polyketide sugar unit biosynthesis - Providencia xihuensis
KEGG pathway pxh00523
Organism: Providencia xihuensis (Prokaryotes > Bacteria > Enterobacteria > Providencia)
Derived from the reference map by orthology, which does not show that the pathway is active here.
Only part of this genome's gene assignments is listed here.
Class: Metabolism > Metabolism of terpenoids and polyketides

dTDP-L-Rha biosynthesis, Glc-1P => dTDP-L-Rha (module M00793, partly present):
1. D-Glucose 1-phosphate => dTDP-glucose. dTTP + D-Glucose 1-phosphate <=> Diphosphate + dTDP-glucose (R02328, EC 2.7.7.24). Catalysed by glucose-1-phosphate thymidylyltransferase: rfbA (ACE2AL_19220).
2. dTDP-glucose => dTDP-4-oxo-6-deoxy-D-glucose. dTDP-glucose <=> dTDP-4-oxo-6-deoxy-D-glucose + H2O (R06513, EC 4.2.1.46). Catalysed by dTDP-glucose 4,6-dehydratase: rffG (ACE2AL_19225).
3. dTDP-4-oxo-6-deoxy-D-glucose => dTDP-4-dehydro-beta-L-rhamnose. Reaction R06514.
4. dTDP-4-dehydro-beta-L-rhamnose => dTDP-L-rhamnose. Reaction R02777.
